Nitrate reduction (assimilation) in Arthrobacter psychrolactophilus

Class: Nitrogen metabolism. Proteins placed by automatic annotation (unreviewed entries).

Member: assimilatory sulfite reductase (ferredoxin) (EC 1.8.7.1). Genes: CVS30_14535 (A0A2V5ITY2)
  hydrogen sulfide + 6 oxidized [2Fe-2S]-[ferredoxin] + 3 H2O = sulfite + 6 reduced [2Fe-2S]-[ferredoxin] + 7 H(+) [RHEA:23132]
